Organism: Neoakkermansia glycaniphila. Proteins placed by automatic annotation (unreviewed entries).

Sub-pathway: L-seryl-tRNA(Sec) from L-serine and tRNA(Sec)
Step 1 of 1: serine--tRNA ligase (EC 6.1.1.11). Genes: serS (PYTT_2152, A0A1C7PCA5)
  tRNA(Sec) + L-serine + ATP = L-seryl-tRNA(Sec) + AMP + diphosphate + H(+) [RHEA:42580]
  tRNA(Ser) + L-serine + ATP = L-seryl-tRNA(Ser) + AMP + diphosphate + H(+) [RHEA:12292]

Pathway: selenocysteinyl-tRNA(Sec) biosynthesis (aminoacyl-trna biosynthesis) in Neoakkermansia glycaniphila.
